A KEGG organism pathway
Organism: Methanospirillum purgamenti (Prokaryotes > Archaea > Methanobacteriota > Methanospirillum)
Genes are placed on KEGG's reference pathway by orthology. The organism may not use every step.

## Reactions
  beta-Alanine => D-4'-Phosphopantothenate. ATP + (R)-4-Phosphopantoate + beta-Alanine <=> AMP + Diphosphate + D-4'-Phosphopantothenate (R09379, EC 6.3.2.36). Catalysed by 4-phosphopantoate---beta-alanine ligase: KHC33_09455.
  L-Aspartate => beta-Alanine. L-Aspartate <=> beta-Alanine + CO2 (R00489, EC 4.1.1.11). Catalysed by tyrosine decarboxylase / aspartate 1-decarboxylase: mfnA (KHC33_03555).
  5,6-Dihydrouracil <=> Uracil. 5,6-Dihydrouracil + NAD+ <=> Uracil + NADH + H+ (R00977, EC 1.3.1.1). Catalysed by dihydropyrimidine dehydrogenase (NAD+) subunit PreA: preA (KHC33_16630).

The pathway described above: beta-Alanine metabolism - Methanospirillum purgamenti
KEGG pathway mrtj00410
Class: Metabolism > Metabolism of other amino acids
